Pantothenate/CoA biosynthesis in Candidatus Midichloria mitochondrii IricVA

Genome GCF_000219355.1 (Alphaproteobacteria); 3 of 13 orthologous groups present.

- CoaBC, Phosphopantothenoylcysteine synthetase (COG0452; EC 4.1.1.36;EC 6.3.2.5): MIDI_RS01650 (WP_013950852.1, 390 aa)
  N-[(R)-4-phosphopantothenoyl]-L-cysteine + H(+) = (R)-4'-phosphopantetheine + CO2; (R)-4'-phosphopantothenate + L-cysteine + CTP = N-[(R)-4-phosphopantothenoyl]-L-cysteine + CMP + diphosphate + H(+)
- CoaD, Phosphopantetheine adenylyltransferase (COG0669; EC 2.7.7.3): MIDI_RS04030 (WP_013951303.1, 162 aa)
  (R)-4'-phosphopantetheine + ATP + H(+) = 3'-dephospho-CoA + diphosphate
- CoaE, Dephospho-CoA kinase (COG0237; EC 2.7.1.24): MIDI_RS04935 (WP_013951483.1, 214 aa)
  3'-dephospho-CoA + ATP = ADP + CoA + H(+)
Not found in this genome: PanB (COG0413), PanE (COG1893), PanD (COG0853), GadA (COG0076), PanC (COG0414), aPPS (COG1701), CoaA (COG1072), PanK (COG5146), PoK (COG1829), CAB4 (COG1019)
